Organism: Neisseria gonorrhoeae FA 1090, genome GCF_000006845.1 (Betaproteobacteria); 11 of 14 orthologous groups of one pathway present.

- GlnS, Glutamyl-tRNA synthetase (COG0008; EC 6.1.1.17): NGO_RS05995 (WP_025455955.1, 562 aa), NGO_RS08005 (WP_010951304.1, 295 aa), NGO_RS09690 (WP_010951371.1, 464 aa)
- HemA, Glutamyl-tRNA reductase (COG0373; EC 1.2.1.70): NGO_RS07000 (WP_003689254.1, 415 aa)
- HemL, Glutamate-1-semialdehyde aminotransferase (COG0001; EC 5.4.3.8): NGO_RS00190 (WP_003687258.1, 426 aa)
- HemB, Delta-aminolevulinic acid dehydratase (porphobilinogen synthase) (COG0113; EC 4.2.1.24): NGO_RS01980 (WP_164920399.1, 333 aa)
- HemC, Porphobilinogen deaminase (COG0181; EC 2.5.1.61): NGO_RS00725 (WP_003687436.1, 311 aa)
- HemD, Uroporphyrinogen-III synthase (COG1587; EC 4.2.1.75): NGO_RS01850 (WP_003687770.1, 254 aa)
- HemE, Uroporphyrinogen-III decarboxylase (COG0407; EC 4.1.1.37): NGO_RS01865 (WP_003706638.1, 354 aa)
- HemN, Coproporphyrinogen III oxidase, SAM-dependent (COG0635; EC 1.3.98.3): NGO_RS01190 (WP_003706670.1, 391 aa), NGO_RS07840 (WP_003689506.1, 473 aa)
- HemJ, Protoporphyrinogen oxidase HemJ (COG1981; EC 1.3.99.-): NGO_RS08390 (WP_020997399.1, 142 aa)
- HemH, Protoheme ferro-lyase (ferrochelatase) (COG0276; EC 4.99.1.1): NGO_RS01505 (WP_003692725.1, 360 aa)
- CysG2, Siroheme synthase (precorrin-2 oxidase/ferrochelatase domain) (COG1648; EC 1.3.1.76): NGO_RS04025 (WP_003706267.1, 360 aa)
Not found in this genome: HemF (COG0408), FldA (COG0716), HemY (COG1232)

Pathway or system: Heme biosynthesis.
